Ribosome - Corynebacterium breve
KEGG pathway cbre03010
Organism: Corynebacterium breve (Prokaryotes > Bacteria > Actinomycetota > Corynebacterium)
Genes are placed on KEGG's reference pathway by orthology. The organism may not use every step.
Class: Genetic Information Processing > Translation

## Genes
* QP027_02785: 16S ribosomal RNA [K01977]
* QP027_05160: 16S ribosomal RNA [K01977]
* QP027_09220: 16S ribosomal RNA [K01977]
* QP027_10850: 16S ribosomal RNA [K01977]
* QP027_02790: 23S ribosomal RNA [K01980]
* QP027_05165: 23S ribosomal RNA [K01980]
* QP027_09215: 23S ribosomal RNA [K01980]
* QP027_10845: 23S ribosomal RNA [K01980]
* rpsA (QP027_05000): 30S ribosomal protein S1 [K02945]
* rpsB (QP027_06985): 30S ribosomal protein S2 [K02967]
* rpsC (QP027_01430): 30S ribosomal protein S3 [K02982]
* rpsD (QP027_01620): 30S ribosomal protein S4 [K02986]
* rpsE (QP027_01540): 30S ribosomal protein S5 [K02988]
* rpsF (QP027_10935): 30S ribosomal protein S6 [K02990]
* rpsG (QP027_01345): 30S ribosomal protein S7 [K02992]
* rpsH (QP027_01525): 30S ribosomal protein S8 [K02994]
* rpsI (QP027_01710): 30S ribosomal protein S9 [K02996]
* rpsJ (QP027_01395): 30S ribosomal protein S10 [K02946]
* rpsK (QP027_01615): 30S ribosomal protein S11 [K02948]
* rpsL (QP027_01340): 30S ribosomal protein S12 [K02950]
* rpsM (QP027_01610): 30S ribosomal protein S13 [K02952]
* rpsN (QP027_03150): 30S ribosomal protein S14 [K02954]
* rpsO (QP027_06705): 30S ribosomal protein S15 [K02956]
* rpsP (QP027_07120): 30S ribosomal protein S16 [K02959]
* rpsQ (QP027_01445): 30S ribosomal protein S17 [K02961]
* rpsR (QP027_03145): 30S ribosomal protein S18 [K02963]
* rpsS (QP027_01420): 30S ribosomal protein S19 [K02965]
* rpsT (QP027_08385): 30S ribosomal protein S20 [K02968]
* rplA (QP027_01265): 50S ribosomal protein L1 [K02863]
* rplB (QP027_01415): 50S ribosomal protein L2 [K02886]
* rplC (QP027_01400): 50S ribosomal protein L3 [K02906]
* rplD (QP027_01405): 50S ribosomal protein L4 [K02926]
* rplE (QP027_01505): 50S ribosomal protein L5 [K02931]
* rplF (QP027_01530): 50S ribosomal protein L6 [K02933]
* rplI (QP027_10925): 50S ribosomal protein L9 [K02939]
* rplJ (QP027_01305): 50S ribosomal protein L10 [K02864]
* rplK (QP027_01260): 50S ribosomal protein L11 [K02867]
* rplL (QP027_01310): 50S ribosomal protein L7/L12 [K02935]
* rplM (QP027_01705): 50S ribosomal protein L13 [K02871]
* rplN (QP027_01495): 50S ribosomal protein L14 [K02874]
* rplO (QP027_01550): 50S ribosomal protein L15 [K02876]
* rplP (QP027_01435): 50S ribosomal protein L16 [K02878]
* rplQ (QP027_01630): 50S ribosomal protein L17 [K02879]
* rplR (QP027_01535): 50S ribosomal protein L18 [K02881]
* rplS (QP027_07030): 50S ribosomal protein L19 [K02884]
* rplT (QP027_05070): 50S ribosomal protein L20 [K02887]
* rplU (QP027_08505): 50S ribosomal protein L21 [K02888]
* rplV (QP027_01425): 50S ribosomal protein L22 [K02890]
* rplW (QP027_01410): 50S ribosomal protein L23 [K02892]
* rplX (QP027_01500): 50S ribosomal protein L24 [K02895]
* QP027_03540: 50S ribosomal protein L25/general stress protein Ctc [K02897]
* rpmA (QP027_08500): 50S ribosomal protein L27 [K02899]
* rpmB (QP027_03160): 50S ribosomal protein L28 [K02902]
* rpmC (QP027_01440): 50S ribosomal protein L29 [K02904]
* rpmD (QP027_01545): 50S ribosomal protein L30 [K02907]
* QP027_03180: type B 50S ribosomal protein L31 [K02909]
* rpmF (QP027_03185): 50S ribosomal protein L32 [K02911]
* rpmG (QP027_03155): 50S ribosomal protein L33 [K02913]
* rpmH (QP027_11515): 50S ribosomal protein L34 [K02914]
* rpmI (QP027_05065): 50S ribosomal protein L35 [K02916]
* ykgO (QP027_09130): type B 50S ribosomal protein L36 [K02919]
